Organism: Grimontia sedimenti. Proteins placed by automatic annotation (unreviewed entries).

Sub-pathway: UDP-alpha-D-glucuronate from UDP-alpha-D-glucose
Step 1 of 1: UDP-glucose 6-dehydrogenase (EC 1.1.1.22). Genes: G5S52_16490 (A0A6M1RFS6), G5S52_21640 (A0A6M1RPS0)
  UDP-alpha-D-glucose + 2 NAD(+) + H2O = UDP-alpha-D-glucuronate + 2 NADH + 3 H(+) [RHEA:23596]

Pathway: UDP-alpha-D-glucuronate biosynthesis (nucleotide-sugar biosynthesis) in Grimontia sedimenti.
